A KEGG organism pathway
Organism: Phyllostomus hastatus (greater spear-nosed bat) (Eukaryotes > Animals > Mammals > Chiroptera)
Genes are placed on KEGG's reference pathway by orthology. The organism may not use every step.

Interactions and regulation (reference wiring, genes placed by orthology)
LAMA2/LAMA1 binds DAG1.
DAG1 binds DAG1.
DAG1 binds DMD (missing interaction).
DAG1 binds the complex of SGCD + SGCG/SGCZ + SGCB + SGCA/SGCE.
DMD binds ACTB/ACTG1 (missing interaction).
123810280 [MHC2] group (123810280 [MHC2], 123810358 [MHC2], 123815923 [MHC2], 123816020 [MHC2], 123816129 [MHC2], 123816250 [MHC2], 123816448 [MHC2]) activates 123816833 [TRAV].
CD55 indirectly activates FYN and ABL1/ABL2.
FYN activates CAV1 by phosphorylation.
ABL1/ABL2 activates RAC1/RAC2/RAC3.
SSPN binds the complex of SGCD + SGCG/SGCZ + SGCB + SGCA/SGCE.
CAV3 binds NOS1.
NOS1 binds the complex of SNTA1/SNTB2/SNTB1 + DTNA + DMD.
CD40LG activates CD40.
123810292 [MHC1] group (123810292 [MHC1], 123813010 [MHC1], 123813377 [MHC1], 123813380 [MHC1], 123813381 [MHC1], 123813382 [MHC1], 123813383 [MHC1], 123813384 [MHC1], 123813606 [MHC1], 123815167 [MHC1], 123816372 [MHC1], 123816992 [MHC1], 123818210 [MHC1], 123818211 [MHC1], 123818213 [MHC1], 123818217 [MHC1], 123821898 [MHC1], 123822856 [MHC1], 123822859 [MHC1], 123822862 [MHC1], 123825277 [MHC1], 123825288 [MHC1], 123825316 [MHC1], 123825325 [MHC1], 123825342 [MHC1], 123825908 [MHC1], 123825918 [MHC1], 123825922 [MHC1], 123825923 [MHC1], 123827873 [MHC1], 123827876 [MHC1], 123827879 [MHC1], 123827882 [MHC1], 123827889 [MHC1], 123828142 [MHC1], 123828143 [MHC1], 123828144 [MHC1], 123828146 [MHC1], 123828149 [MHC1], 123828150 [MHC1], 123828151 [MHC1], 123828154 [MHC1]) activates 123816833 [TRAV].
CD80/CD86 activates CD28.
ICAM1 activates ITGAL/ITGB2.
CASP8 activates BID/123819053 [BID].
BID/123819053 [BID] indirectly activates 123811546 [CYC] group (123811546 [CYC], 123811721 [CYC], 123826264 [CYC], 123826376 [CYC]).
123811546 [CYC] group activates CASP9.
CASP9 activates CASP3.

Genes
CASP3 (123807416): caspase-3 [K02187; EC 3.4.22.56]
CD40 (123814884): tumor necrosis factor receptor superfamily member 5 isoform X1 [K03160]
CD40LG (123819099): CD40 ligand [K03161]
EIF4G2 (123809901): translation initiation factor 4G [K03260]
EIF4G1 (123826769): translation initiation factor 4G [K03260]
EIF4G3 (123831599): translation initiation factor 4G [K03260]
CD55 (123817876): decay accelerating factor [K04006]
RAC1 (123810462): ras-related C3 botulinum toxin substrate 1 [K04392]
CASP8 (123824482): caspase-8 isoform X1 [K04398; EC 3.4.22.61]
CASP9 (123832288): caspase-9 isoform X1 [K04399; EC 3.4.22.62]
CCND1 (123829562): G1/S-specific cyclin-D1 [K04503]
BID (123818775): BH3-interacting domain death agonist isoform X1 [K04726]
123819053: BH3 interacting domain death agonist [K04726]
CD80 (123827267): T-lymphocyte activation antigen CD80 [K05412]
CD86 (123827458): T-lymphocyte activation antigen CD86 isoform X1 [K05413]
LAMA2 (123821337): laminin subunit alpha-2 isoform X1 [K05637]
LAMA1 (123826329): laminin subunit alpha-1 [K05637]
ACTB (123807437): actin, cytoplasmic 1 [K05692]
ACTG1 (123816905): actin, cytoplasmic 2 [K05692]
FYN (123821592): tyrosine-protein kinase Fyn isoform X1 [K05703; EC 2.7.10.2]
ITGAL (123825537): integrin alpha-L isoform X1 [K05718]
DAG1 (123830421): dystroglycan 1 [K06265]
CAV1 (123824673): caveolin-1 isoform X1 [K06278]
ITGB2 (123828067): integrin beta-2 [K06464]
CD28 (123828916): T-cell-specific surface glycoprotein CD28 isoform X1 [K06470]
ICAM1 (123828517): intercellular adhesion molecule 1 [K06490]
ABL1 (123823364): tyrosine-protein kinase ABL1 isoform X1 [K06619; EC 2.7.10.2]
123810292: patr class I histocompatibility antigen, A-126 alpha chain-like isoform X1 [K06751]
123813010: H-2 class I histocompatibility antigen, Q10 alpha chain-like [K06751]
123813377: class I histocompatibility antigen, Gogo-C*0203 alpha chain-like isoform X1 [K06751]
123813380: patr class I histocompatibility antigen, A-2 alpha chain-like [K06751]
123813381: class I histocompatibility antigen, B alpha chain-like [K06751]
123813382: patr class I histocompatibility antigen, A-2 alpha chain-like isoform X1 [K06751]
123813383: class I histocompatibility antigen, Gogo-C*0202 alpha chain-like [K06751]
123813384: patr class I histocompatibility antigen, A-2 alpha chain-like [K06751]
123813606: patr class I histocompatibility antigen, A-2 alpha chain-like [K06751]
123815167: LOW QUALITY PROTEIN: patr class I histocompatibility antigen, A-126 alpha chain-like [K06751]
123816372: popy Class I histocompatibility antigen, A-1 alpha chain-like [K06751]
123816992: HLA class I histocompatibility antigen, alpha chain F-like [K06751]
123818210: patr class I histocompatibility antigen, A-126 alpha chain-like [K06751]
123818211: patr class I histocompatibility antigen, A-2 alpha chain-like isoform X1 [K06751]
123818213: class I histocompatibility antigen, Gogo-C*0202 alpha chain-like isoform X1 [K06751]
123818217: class I histocompatibility antigen, Gogo-B*0102 alpha chain-like isoform X1 [K06751]
123821898: HLA class I histocompatibility antigen, alpha chain G-like isoform X1 [K06751]
123822856: patr class I histocompatibility antigen, A-126 alpha chain-like [K06751]
123822859: HLA class I histocompatibility antigen, alpha chain G-like [K06751]
123822862: patr class I histocompatibility antigen, A-2 alpha chain-like [K06751]
123825277: patr class I histocompatibility antigen, A-126 alpha chain-like isoform X1 [K06751]
123825288: HLA class I histocompatibility antigen, B alpha chain-like isoform X1 [K06751]
123825316: patr class I histocompatibility antigen, A-126 alpha chain-like isoform X1 [K06751]
123825325: patr class I histocompatibility antigen, A-2 alpha chain-like [K06751]
123825342: patr class I histocompatibility antigen, A-108 alpha chain-like [K06751]
123825908: class I histocompatibility antigen, Gogo-B*0201 alpha chain-like isoform X1 [K06751]
123825918: patr class I histocompatibility antigen, A-2 alpha chain-like [K06751]
123825922: class I histocompatibility antigen, B alpha chain-like isoform X1 [K06751]
123825923: patr class I histocompatibility antigen, A-2 alpha chain-like [K06751]
123827873: patr class I histocompatibility antigen, A-2 alpha chain-like isoform X1 [K06751]
123827876: HLA class I histocompatibility antigen, alpha chain F-like isoform X1 [K06751]
123827879: HLA class I histocompatibility antigen, alpha chain F-like [K06751]
123827882: patr class I histocompatibility antigen, A-126 alpha chain-like [K06751]
123827889: class I histocompatibility antigen, Gogo-C*0203 alpha chain-like [K06751]
123828142: patr class I histocompatibility antigen, A-126 alpha chain-like isoform X1 [K06751]
123828143: patr class I histocompatibility antigen, A-2 alpha chain-like [K06751]
123828144: patr class I histocompatibility antigen, A-126 alpha chain-like isoform X1 [K06751]
123828146: patr class I histocompatibility antigen, A-2 alpha chain-like [K06751]
123828149: patr class I histocompatibility antigen, A-2 alpha chain-like isoform X1 [K06751]
123828150: class I histocompatibility antigen, B alpha chain-like [K06751]
123828151: patr class I histocompatibility antigen, A-126 alpha chain-like [K06751]
123828154: HLA class I histocompatibility antigen, alpha chain G-like [K06751]
123810280: LOW QUALITY PROTEIN: DLA class II histocompatibility antigen, DR-1 beta chain [K06752]
123810358: HLA class II histocompatibility antigen, DR alpha chain [K06752]
123815923: LOW QUALITY PROTEIN: HLA class II histocompatibility antigen, DQ beta 1 chain-like [K06752]
123816020: HLA class II histocompatibility antigen, DM alpha chain isoform X1 [K06752]
123816129: LOW QUALITY PROTEIN: HLA class II histocompatibility antigen, DP beta 1 chain-like [K06752]
123816250: HLA class II histocompatibility antigen, DM beta chain [K06752]
123816448: LOW QUALITY PROTEIN: HLA class II histocompatibility antigen, DQ alpha 2 chain-like [K06752]
CXADR (123827563): coxsackievirus and adenovirus receptor isoform X1 [K06788]
PRF1 (123820944): perforin-1 [K07818]
RAC2 (123816243): ras-related C3 botulinum toxin substrate 2 [K07860]
RAC3 (123817374): ras-related C3 botulinum toxin substrate 3 isoform X1 [K07861]
123811546: cytochrome c [K08738]
123811721: cytochrome c [K08738]
123826264: cytochrome c [K08738]
123826376: cytochrome c [K08738]
ABL2 (123818357): tyrosine-protein kinase ABL2 isoform X1 [K08887; EC 2.7.10.2]
DMD (123829987): dystrophin isoform X1 [K10366]
123816833: T cell receptor alpha chain V region [K10784]
SGCD (123807165): delta-sarcoglycan [K12563]
SGCG (123818936): gamma-sarcoglycan [K12564]
SGCA (123817119): alpha-sarcoglycan [K12565]
SGCB (123815877): beta-sarcoglycan [K12566]
CAV3 (123814508): caveolin-3 [K12959]
NOS1 (123820989): nitric oxide synthase, brain [K13240; EC 1.14.13.39]
MYH6 (123820474): myosin-6 [K17751]
123820490: LOW QUALITY PROTEIN: myosin-7-like [K17751]
SSPN (123812939): sarcospan [K22194]
SNTA1 (123815307): alpha-syntrophin [K24063]
SNTB2 (123805765): beta-syntrophin [K24064]
SNTB1 (123833186): beta-syntrophin [K24064]
DTNA (123825952): dystrobrevin alpha [K26998]
SGCE (123811512): epsilon-sarcoglycan [K27061]
SGCZ (123807559): zeta-sarcoglycan [K27062]

This pathway is Viral myocarditis - Phyllostomus hastatus (greater spear-nosed bat).
KEGG pathway phas05416
Class: Human Diseases > Cardiovascular disease
